Sphingolipid metabolism in Claviceps africana

Class: Lipid metabolism. Proteins placed by automatic annotation (unreviewed entries).

Member: sphingolipid 4-desaturase (EC 1.14.19.17). Genes: E4U42_004623 (A0A8K0J5K0)
  an N-acylsphinganine + 2 Fe(II)-[cytochrome b5] + O2 + 2 H(+) = an N-acylsphing-4-enine + 2 Fe(III)-[cytochrome b5] + 2 H2O [RHEA:46544]
Other members. Genes: E4U42_002594 (A0A8K0J8J3), E4U42_003097 (A0A8K0JF02), E4U42_000799 (A0A8K0NIA5)
